Organism: Domibacillus epiphyticus. Proteins placed by automatic annotation (unreviewed entries).

Sub-pathway: 1-deoxy-D-xylulose 5-phosphate from D-glyceraldehyde 3-phosphate and pyruvate
Step 1 of 1: 1-deoxy-D-xylulose-5-phosphate synthase (EC 2.2.1.7). Genes: dxs (BTO28_07185, A0A1V2A9P2)
  D-glyceraldehyde 3-phosphate + pyruvate + H(+) = 1-deoxy-D-xylulose 5-phosphate + CO2 [RHEA:12605]

Pathway: 1-deoxy-D-xylulose 5-phosphate biosynthesis (metabolic intermediate biosynthesis) in Domibacillus epiphyticus.
